# Riboflavin metabolism - Iodobacter ciconiae
KEGG pathway iod00740
Organism: Iodobacter ciconiae (Prokaryotes > Bacteria > Betaproteobacteria > Iodobacter)
The steps and any description are KEGG's general ones. This genome's genes are matched to them by orthology.
Class: Metabolism > Metabolism of cofactors and vitamins

Riboflavin biosynthesis, plants and bacteria, GTP => riboflavin/FMN/FAD (module M00125, partly present)
(1) GTP => 2,5-Diamino-6-(5-phospho-D-ribosylamino)pyrimidin-4(3H)-one. GTP + 4 H2O <=> Formate + 2,5-Diamino-6-(5-phospho-D-ribosylamino)pyrimidin-4(3H)-one + 2 Orthophosphate (R00425, EC 3.5.4.25). Catalysed by 3,4-dihydroxy 2-butanone 4-phosphate synthase / GTP cyclohydrolase II: ribB (EJO50_07240).
(2) 2,5-Diamino-6-(5-phospho-D-ribosylamino)pyrimidin-4(3H)-one => 5-Amino-6-(5'-phosphoribosylamino)uracil. 2,5-Diamino-6-(5-phospho-D-ribosylamino)pyrimidin-4(3H)-one + H2O <=> 5-Amino-6-(5'-phosphoribosylamino)uracil + Ammonia (R03459, EC 3.5.4.26). Catalysed by diaminohydroxyphosphoribosylaminopyrimidine deaminase / 5-amino-6-(5-phosphoribosylamino)uracil reductase: ribD (EJO50_07355).
(3) 5-Amino-6-(5'-phosphoribosylamino)uracil => 5-Amino-6-(5'-phospho-D-ribitylamino)uracil. 5-Amino-6-(5'-phospho-D-ribitylamino)uracil + NADP+ <=> 5-Amino-6-(5'-phosphoribosylamino)uracil + NADPH + H+ (R03458, EC 1.1.1.193). Catalysed by diaminohydroxyphosphoribosylaminopyrimidine deaminase / 5-amino-6-(5-phosphoribosylamino)uracil reductase: ribD.
(4) 5-Amino-6-(5'-phospho-D-ribitylamino)uracil => 5-Amino-6-(1-D-ribitylamino)uracil. Reaction R07280. No gene is listed for this step.
(5) New starting compound: D-Ribulose 5-phosphate => L-3,4-Dihydroxybutan-2-one 4-phosphate. D-Ribulose 5-phosphate <=> L-3,4-Dihydroxybutan-2-one 4-phosphate + Formate (R07281, EC 4.1.99.12). Catalysed by 3,4-dihydroxy 2-butanone 4-phosphate synthase / GTP cyclohydrolase II: ribB.
(6) 5-Amino-6-(1-D-ribitylamino)uracil + L-3,4-Dihydroxybutan-2-one 4-phosphate => 6,7-Dimethyl-8-(D-ribityl)lumazine. 5-Amino-6-(1-D-ribitylamino)uracil + L-3,4-Dihydroxybutan-2-one 4-phosphate <=> 6,7-Dimethyl-8-(D-ribityl)lumazine + 2 H2O + Orthophosphate (R04457, EC 2.5.1.78). Catalysed by 6,7-dimethyl-8-ribityllumazine synthase: EJO50_07235.
(7) 6,7-Dimethyl-8-(D-ribityl)lumazine => Riboflavin. 2 6,7-Dimethyl-8-(D-ribityl)lumazine <=> Riboflavin + 5-Amino-6-(1-D-ribitylamino)uracil (R00066, EC 2.5.1.9). Catalysed by riboflavin synthase: EJO50_07345.
(8) Riboflavin => FMN. ATP + Riboflavin <=> ADP + FMN (R00549, EC 2.7.1.26). Catalysed by riboflavin kinase / FMN adenylyltransferase: EJO50_07775.
(9) FMN => FAD. ATP + FMN <=> Diphosphate + FAD (R00161, EC 2.7.7.2). Catalysed by riboflavin kinase / FMN adenylyltransferase: EJO50_07775.

Further reactions
Riboflavin => Reduced riboflavin. Reduced riboflavin + NADP+ <=> Riboflavin + NADPH + H+ (R05707, EC 1.5.1.41). Catalysed by NAD(P)H-flavin reductase: EJO50_06720.
FMN => Reduced FMN. Reduced FMN + NAD+ <=> FMN + NADH + H+ (R05705, EC 1.5.1.41). Catalysed by NAD(P)H-flavin reductase: EJO50_06720.
Reduced FMN => Dimethylbenzimidazole. Reduced FMN + Oxygen <=> Dimethylbenzimidazole + D-Erythrose 4-phosphate + H2O (R09083, EC 1.13.11.79). Catalysed by 5,6-dimethylbenzimidazole synthase: bluB (EJO50_13765).
Dimethylallyl phosphate + Reduced FMN => Prenylated FMNH2. Dimethylallyl phosphate + Reduced FMN <=> Prenylated FMNH2 + Orthophosphate (R11225, EC 2.5.1.129). Catalysed by flavin prenyltransferase: EJO50_12285.
Riboflavin => Reduced riboflavin. Reduced riboflavin + NAD+ <=> Riboflavin + NADH + H+ (R09750, EC 1.5.1.41). Catalysed by NAD(P)H-flavin reductase: EJO50_06720.
Dimethylallyl diphosphate => Dimethylallyl phosphate. Dimethylallyl diphosphate + H2O <=> Dimethylallyl phosphate + Orthophosphate (R12896, EC 3.6.1.-). Catalysed by ADP-ribose diphosphatase: EJO50_00320.
Prenol => Dimethylallyl phosphate. Prenol + ATP <=> Dimethylallyl phosphate + ADP (R12897, EC 2.7.1.-). Catalysed by hydroxyethylthiazole kinase: EJO50_07445.
